Vitamin B6 metabolism - Nitrosomonas stercoris
KEGG pathway nst00750
Organism: Nitrosomonas stercoris (Prokaryotes > Bacteria > Betaproteobacteria > Nitrosomonas)
Derived from the reference map by orthology, which does not show that the pathway is active here.
Class: Metabolism > Metabolism of cofactors and vitamins

## Pyridoxal phosphate biosynthesis, erythrose-4P => pyridoxal-P (module M00124, partly present)
1) D-Erythrose 4-phosphate <=> 4-Phospho-D-erythronate. Reaction R01825. No gene is listed for this step.
2) 4-Phospho-D-erythronate <=> 2-Oxo-3-hydroxy-4-phosphobutanoate. Reaction R04210. No gene is listed for this step.
3) 2-Oxo-3-hydroxy-4-phosphobutanoate <=> O-Phospho-4-hydroxy-L-threonine. O-Phospho-4-hydroxy-L-threonine + 2-Oxoglutarate <=> 2-Oxo-3-hydroxy-4-phosphobutanoate + L-Glutamate (R05085, EC 2.6.1.52). Catalysed by phosphoserine aminotransferase: Nstercoris_01676.
4) O-Phospho-4-hydroxy-L-threonine => 2-Amino-3-oxo-4-phosphonooxybutyrate. O-Phospho-4-hydroxy-L-threonine + NAD+ <=> 2-Amino-3-oxo-4-phosphonooxybutyrate + NADH + H+ (R05681, EC 1.1.1.262). Catalysed by 4-hydroxythreonine-4-phosphate dehydrogenase: Nstercoris_02006.
5) 2-Amino-3-oxo-4-phosphonooxybutyrate => 3-Amino-2-oxopropyl phosphate. 2-Amino-3-oxo-4-phosphonooxybutyrate <=> 3-Amino-2-oxopropyl phosphate + CO2 (R07406, EC 1.1.1.262). Catalysed by 4-hydroxythreonine-4-phosphate dehydrogenase: Nstercoris_02006.
6) 3-Amino-2-oxopropyl phosphate => Pyridoxine phosphate. 3-Amino-2-oxopropyl phosphate + 1-Deoxy-D-xylulose 5-phosphate <=> Pyridoxine phosphate + Orthophosphate + 2 H2O (R05838, EC 2.6.99.2). Catalysed by pyridoxine 5-phosphate synthase: Nstercoris_02206.
7) Pyridoxine phosphate => Pyridoxal phosphate. Reaction R00278. No gene is listed for this step.

## Further reactions
- O-Phospho-4-hydroxy-L-threonine => 4-Hydroxy-L-threonine. O-Phospho-4-hydroxy-L-threonine + H2O <=> 4-Hydroxy-L-threonine + Orthophosphate (R05086, EC 4.2.3.1). Catalysed by threonine synthase: Nstercoris_02243.
